Lipoprotein biosynthesis (signal peptide cleavage) in Photorhabdus australis subsp. thailandensis

Class: Protein modification. Proteins placed by automatic annotation (unreviewed entries).

Other members. Genes: lspA (Ppb6_03901, A0A1C0TYQ5)
